MapMan bin: Lipid metabolism > sphingolipid metabolism > sphingolipid desaturation > clade-I delta-8 sphingolipid desaturase (SLD)
Species: Zea mays
Database: MapMan bin assignment (MapMan store resource 537)
Identifier: 5.4.2.1
Parent bin: Lipid metabolism > sphingolipid metabolism > sphingolipid desaturation

Genes assigned to this bin (3):
- LOC100191970 (uncharacterized LOC100191970)
- LOC100279397 (desaturase/cytochrome b5 protein)
- LOC103651619 (delta(8)-fatty-acid desaturase 2)
